Complex: Predicted complex ANKRD13B-GNA12-GNA13-GNAI3 and others
Organism: Homo sapiens
Complex Portal accession: CPX-11536

Components:
- GNAT3 (Guanine nucleotide-binding protein G(t) subunit alpha-3, UniProt A8MTJ3)
- RGS12 (Regulator of G protein signaling 12, UniProt O14924)
- RGS14 (Regulator of G protein signaling 14, UniProt O43566)
- GNG7 (Guanine nucleotide-binding protein G(I)/G(S)/G(O) subunit gamma-7, UniProt O60262)
- GNAI3 (Guanine nucleotide-binding protein G(i) subunit alpha-3, UniProt P08754)
- GNAO1 (Guanine nucleotide-binding protein G(o) subunit alpha, UniProt P09471)
- GNB3 (Guanine nucleotide-binding protein G(I)/G(S)/G(T) subunit beta-3, UniProt P16520)
- GNAT2 (Guanine nucleotide-binding protein G(t) subunit alpha-2, UniProt P19087)
- RAP1GAP (Rap1 GTPase-activating protein 1, UniProt P47736)
- GNAQ (Guanine nucleotide-binding protein G(q) subunit alpha, UniProt P50148)
- GNG4 (Guanine nucleotide-binding protein G(I)/G(S)/G(O) subunit gamma-4, UniProt P50150)
- GNG10 (Guanine nucleotide-binding protein G(I)/G(S)/G(O) subunit gamma-10, UniProt P50151)
- GNG11 (Guanine nucleotide-binding protein G(I)/G(S)/G(O) subunit gamma-11, UniProt P61952)
- GNB1 (Guanine nucleotide-binding protein G(I)/G(S)/G(T) subunit beta-1, UniProt P62873)
- GNGT1 (Guanine nucleotide-binding protein G(T) subunit gamma-T1, UniProt P63211)
- GNG3 (Guanine nucleotide-binding protein G(I)/G(S)/G(O) subunit gamma-3, UniProt P63215)
- GNG5 (Guanine nucleotide-binding protein G(I)/G(S)/G(O) subunit gamma-5, UniProt P63218)
- GNA12 (Guanine nucleotide-binding protein subunit alpha-12, UniProt Q03113)
- GNA13 (Guanine nucleotide-binding protein subunit alpha-13, UniProt Q14344)
- OTUD3 (OTU domain-containing protein 3, UniProt Q5T2D3)
- RAP1GAP2 (Rap1 GTPase-activating protein 2, UniProt Q684P5)
- ANKRD13B (Ankyrin repeat domain-containing protein 13B, UniProt Q86YJ7)
- GNB4 (Guanine nucleotide-binding protein subunit beta-4, UniProt Q9HAV0)
- RIC8A (Chaperone Ric-8A, UniProt Q9NPQ8)

hu.MAP: huMAP3_13380.1
Evidence: machine learning method evidence used in automatic assertion (ECO:0008004)